Pathway: Arginine and proline metabolism - Ruficoccus sp. ZRK36
KEGG pathway rufi00330
Organism: Ruficoccus sp. ZRK36 (Prokaryotes > Bacteria > Verrucomicrobiota > Ruficoccus)
Derived from the reference map by orthology, which does not show that the pathway is active here.
Only part of this genome's gene assignments is listed here.
Class: Metabolism > Amino acid metabolism

Proline biosynthesis, glutamate => proline (module M00015, complete in this genome):
(1) L-Glutamate => L-Glutamyl 5-phosphate. ATP + L-Glutamate <=> ADP + L-Glutamyl 5-phosphate (R00239, EC 2.7.2.11). Catalysed by glutamate 5-kinase: proB (K0V07_03070).
(2) L-Glutamyl 5-phosphate => L-Glutamate 5-semialdehyde. Reaction R03313.
(3) L-Glutamate 5-semialdehyde <=> (S)-1-Pyrroline-5-carboxylate. L-Glutamate 5-semialdehyde <=> (S)-1-Pyrroline-5-carboxylate + H2O (R03314). Non-enzymatic.
(4) (S)-1-Pyrroline-5-carboxylate <=> L-Proline. L-Proline + NADP+ <=> (S)-1-Pyrroline-5-carboxylate + NADPH + H+ (R01251, EC 1.5.1.2). Catalysed by pyrroline-5-carboxylate reductase: proC (K0V07_02850).

Proline metabolism (module M00972, partly present):
(1) L-Ornithine <=> L-Glutamate 5-semialdehyde. L-Ornithine + 2-Oxoglutarate <=> L-Glutamate 5-semialdehyde + L-Glutamate (R00667, EC 2.6.1.13). Catalysed by ornithine--oxo-acid transaminase: K0V07_08930.
(2) L-Glutamate 5-semialdehyde <=> (S)-1-Pyrroline-5-carboxylate. L-Glutamate 5-semialdehyde <=> (S)-1-Pyrroline-5-carboxylate + H2O (R03314). Non-enzymatic.
(3) (S)-1-Pyrroline-5-carboxylate <=> L-Proline. L-Proline + NAD+ <=> (S)-1-Pyrroline-5-carboxylate + NADH + H+ (R01248, EC 1.5.1.2). Catalysed by pyrroline-5-carboxylate reductase: proC. Alternatively: Reaction R01251 (proC), as in step 4 of module M00015.
(4) L-Proline => (S)-1-Pyrroline-5-carboxylate. Reaction R01253.

Further reactions:
L-Arginine => Agmatine. L-Arginine <=> Agmatine + CO2 (R00566, EC 4.1.1.19). Catalysed by arginine decarboxylase: speA (K0V07_03295).
Agmatine => N-Carbamoylputrescine. Agmatine + H2O <=> N-Carbamoylputrescine + Ammonia (R01416, EC 3.5.3.12). Catalysed by agmatine deiminase: K0V07_03415.
N1-[(S)-3-amino-3-carboxypropyl]agmatine => N1-(3-Aminopropyl)agmatine. N1-[(S)-3-amino-3-carboxypropyl]agmatine <=> N1-(3-Aminopropyl)agmatine + CO2 (R13284, EC 4.1.1.127). Catalysed by carboxyaminopropylagmatine decarboxylase: nspC (K0V07_05980).
L-1-Pyrroline-3-hydroxy-5-carboxylate => Hydroxyproline. Hydroxyproline + NAD+ <=> L-1-Pyrroline-3-hydroxy-5-carboxylate + NADH + H+ (R03291, EC 1.5.1.2). Catalysed by pyrroline-5-carboxylate reductase: proC.
L-1-Pyrroline-3-hydroxy-5-carboxylate => Hydroxyproline. Hydroxyproline + NADP+ <=> L-1-Pyrroline-3-hydroxy-5-carboxylate + NADPH + H+ (R03293, EC 1.5.1.2). Catalysed by pyrroline-5-carboxylate reductase: proC.
L-erythro-4-Hydroxyglutamate => (4R)-4-Hydroxy-2-oxoglutarate. L-erythro-4-Hydroxyglutamate + 2-Oxoglutarate <=> (4R)-4-Hydroxy-2-oxoglutarate + L-Glutamate (R05052, EC 2.6.1.1). Catalysed by aspartate aminotransferase: K0V07_11135.
L-erythro-4-Hydroxyglutamate => (4R)-4-Hydroxy-2-oxoglutarate. D-Aspartate + (4R)-4-Hydroxy-2-oxoglutarate <=> Oxaloacetate + L-erythro-4-Hydroxyglutamate (R05053, EC 2.6.1.21). Catalysed by D-alanine transaminase: K0V07_05845.

Modules complete in this genome:
Proline biosynthesis, glutamate => proline (M00015)
